Lipids in Pseudoalteromonas rubra SCSIO 6842
Subsystem of EMBL GEMs Pseudoalteromonas rubra SCSIO 6842, a genome-scale metabolic model of Pseudoalteromonas rubra SCSIO 6842. It holds 4 reactions and 2 genes.
The model file names no subsystems; reactions are grouped by the subsystem or pathway that their identifiers have in BiGG, VMH, KEGG or MetaCyc, so a group may be only a fragment of its pathway.

1. Acetyl CoA C acyltransferase  decanoyl CoA (ACACT5r_1), EC 2.3.1.16
   Acetyl-CoA + Decanoyl CoA ⇌ 3-Oxododecanoyl-CoA + CoA  (cytosol)

2. Acetyl CoA C acyltransferase  dodecanoyl CoA (ACACT6r_1)
   Acetyl-CoA + Dodecanoyl CoA n C120CoA ⇌ 3-Oxotetradecanoyl-CoA + CoA  (cytosol)

3. Acyl CoA dehydrogenase  decanoyl CoA (ACOAD4_1), EC 1.1.1, 1.3.99.3
   NAD+ + Decanoyl CoA ⇌ Trans-Dec-2-enoyl-CoA + H+ + NADH  (cytosol)
   Genes: WP_058795628.1 or WP_058795981.1

4. Acyl CoA dehydrogenase  dodecanoyl CoA (ACOAD5_1)
   NAD+ + Dodecanoyl CoA n C120CoA ⇌ H+ + NADH + Trans Dodec 2 enoyl CoA  (cytosol)
   Genes: WP_058795628.1 or WP_058795981.1